# Secondary metabolism > terpenoids > methylerythritol phosphate (MEP) pathway > 4-diphosphocytidyl-2-C-methyl-D-erythritol synthase

Organism: Punica granatum
Source: MapMan bin assignment (PLAZA 5.0)

Genes assigned to this bin (1):
- PGR142G1782

Identifier: 9.1.2.4
Parent bin: Secondary metabolism > terpenoids > methylerythritol phosphate (MEP) pathway
